Glyoxylate cycle in Corynebacterium lowii

Class: Carbohydrate metabolism. Proteins placed by automatic annotation (unreviewed entries).

Sub-pathway: (S)-malate from isocitrate
Step 2 of 2: malate synthase (EC 2.3.3.9). Genes: glcB (Clow_01200, A0A0Q0UEJ2)
  glyoxylate + acetyl-CoA + H2O = (S)-malate + CoA + H(+) [RHEA:18181]
